EMBL GEMs Jiangella muralis DSM 45357: genome-scale metabolic model of Jiangella muralis DSM 45357
Built automatically with CarveMe from the RefSeq genome (Machado et al. 2018, PMID 30192979).

The model has 1569 reactions, 1113 metabolites and 1032 genes. Metabolites by compartment: cytosol 806, periplasm 160, extracellular space 147.
The model file names no subsystems; reactions are grouped by the subsystem or pathway that their identifiers have in BiGG, VMH, KEGG or MetaCyc, so a group may be only a fragment of its pathway.

Subsystems (reactions, genes):
- Exchange and demand reactions: 151, 0
- Transport, Inner Membrane: 117, 86
- Alternate Carbon Metabolism: 114, 121
- Cofactor and Prosthetic Group Biosynthesis: 108, 113
- Nucleotide Salvage Pathway: 107, 72
- Transport: 86, 106
- Cell Envelope Biosynthesis: 82, 52
- Glycerophospholipid metabolism: 67, 19
- Membrane Lipid Metabolism: 51, 21
- Transport, Outer Membrane Porin: 44, 2
- Inorganic Ion Transport and Metabolism: 32, 28
- Arginine and proline metabolism: 27, 34
- Murein Recycling: 26, 14
- Transport, extracellular: 25, 19
- Purine and Pyrimidine Biosynthesis: 24, 28
- Glycolysis / Gluconeogenesis: 23, 42
- Valine, leucine, and isoleucine metabolism: 19, 19
- Tyrosine, Tryptophan, and Phenylalanine Metabolism: 19, 22
- Reactions with no subsystem: 17, 9
- Histidine metabolism: 16, 19
- Oxidative Phosphorylation: 16, 29
- Methionine Metabolism: 15, 11
- Citric Acid Cycle: 14, 21
- Carbohydrates and related molecules: 13, 9
- Threonine and Lysine Metabolism: 13, 25
- Folate Metabolism: 13, 11
- Cysteine Metabolism: 12, 19
- Murein Biosynthesis: 11, 4
- Pentose phosphate pathway: 11, 16
- Pyruvate metabolism: 10, 9
- Glycine and Serine Metabolism: 10, 17
- Membrane Metabolism: 9, 1
- PHAs Metabolism: 8, 1
- Transport, Outer Membrane: 8, 2
- Aromatic Compound degradation: 8, 7
- 4 hydroxyphenylacetate catabolism: 7, 6
- Aromatic Compounds Degradation, B Ketoadipate pathway: 7, 4
- Alanine and Aspartate Metabolism: 7, 12
- Amino acids and related molecules: 7, 7
- Central Metabolism: 7, 9
- Tyrosine metabolism: 6, 5
- Vitamins and Cofactor Biosynthesis: 6, 4
- Lysine metabolism: 6, 5
- Anaplerotic Reactions: 6, 7
- Aromatic Compounds Degradation, Toluene Pathway: 5, 3
- Lipids: 5, 3
- Polyprenyl Metabolism: 5, 2
- Valine, leucine and isoleucine degradation: 5, 2
- Glutamate metabolism: 5, 8
- TCA cycle: 4, 7
- Amino Acid Metabolism: 4, 7
- Redox Metabolism: 4, 7
- Nitrogen metabolism: 4, 7
- Methylglyoxal Metabolism: 4, 5
- Starch and sucrose metabolism: 4, 5
- Putative Transporters: 4, 1
- Xylan Metabolism: 4, 1
- Glycine, serine, alanine, and threonine metabolism: 4, 3
- Glycolysis: 3, 2
- Fatty Acid Degradation: 3, 5
- Propanoate metabolism: 3, 6
- Nucleotide Metabolism: 3, 3
- Glycerolipid metabolism: 3, 5
- Glycine, serine and threonine metabolism: 3, 4
- Membrane bioenergetics: 3, 4
- Pyrimidine metabolism: 3, 2
- Fatty Acid Metabolism: 3, 2
- Pyrimidine catabolism: 3, 1
- Fatty acid activation: 3, 4
- Energy Metabolism: 3, 3
- Fructose and mannose metabolism: 3, 9
- Phosphate and sulfur: 3, 1
- Sulfur metabolism: 3, 3
- Galactose metabolism: 3, 1
- Glyoxylate and dicarboxylate metabolism: 3, 8
- Mannan Metabolism: 3, 1
- NAD Metabolism: 3, 2
- Aromatic Acid Breakdown: 2, 2
- Nucleotides: 2, 3
- Purine synthesis: 2, 1
- Alternate Carbon and Nitrogen source, Amines and Polyamines Metabolism: 2, 2
- Other Amino Acid Metabolism: 2, 3
- Riboflavin metabolism: 2, 2
- Respiratory chain: 2, 2
- Glucan Metabolism: 2, 1
- Glyoxylate Metabolism: 2, 2
- Sugar Metabolism: 2, 2
- Biomass and maintenance functions: 2, 3
- Gluconeogenesis: 2, 5
- Respiration: 2, 2
- Cofactor Metabolism: 2, 2
- Benzoate degradation: 1, 2
- Aminosugars metabolism: 1, 1
- Vitamins & Cofactor Biosynthesis: 1, 1
- Thiamine metabolism: 1, 0
- IMP Biosynthesis: 1, 3
- Ubiquinone Biosynthesis: 1, 1
- Urea cycle/amino group metabolism: 1, 1
- Methanogenesis: 1, 3
- UTP/CTP de novo Synthesis: 1, 1
- Fatty acid synthesis: 1, 0
- Methane metabolism: 1, 2
- One carbon pool by folate: 1, 1
- Butanoate metabolism: 1, 2
- Terpenoid backbone biosynthesis: 1, 1
- Citrate cycle (TCA cycle): 1, 1
- Channel-type facilitator: 1, 4
- Laminarine Metabolism: 1, 1
- Photosynthesis: 1, 1
- Inositol phosphate metabolism: 1, 3
- 1 2 Propanediol Catabolism: 1, 1
- Inositol Metabolism: 1, 1
- Nicotinate and nicotinamide metabolism: 1, 1
- Purine metabolism: 1, 1
- Other: 1, 0
- CoA Biosynthesis: 1, 1
- Vitamin B6 metabolism: 1, 1
- Pyridoxine Metabolism: 1, 1
- Raffinose Metabolism: 1, 1
- Alternate Carbon source: 1, 1
- Pentose and glucuronate interconversions: 1, 1
- Secondary transporters: 1, 0
- Glycogen and sucrose metabolism: 1, 0
- Oxidoreduction of electron transfer metabolites: 1, 1
- SUCC transport: 1, 1
- Cofactor and Prosthetic Group Metabolism: 1, 4
- Tryptophan metabolism: 1, 4
- Aminosugar metabolism: 1, 2
- Nucleotides and nucleic acids: 1, 0

Biomass reaction Biomass reaction: 0.000215957 10-Formyltetrahydrofolate + 0.497466 L-Alanine + 0.000215957 S-Adenosyl-L-methionine + 0.286451 L-Arginine + 0.233442 L-Asparagine + 0.233442 L-Aspartate + 52.4155 ATP + 0.00504062 Calcium + 0.00504062 Chloride + 0.000557809 Coenzyme A + 9.68419e-05 Co2+ + 0.129292 CTP + 0.000686609 Cu2+ + 0.0886878 L-Cysteine + 0.0253397 DATP + 0.0261638 DCTP + 0.0261638 DGTP + 0.0253397 DTTP + 0.000215957 Flavin adenine dinucleotide oxidized + 0.00650293 Fe2+ + 0.00756142 Fe3+ + 0.254849 L-Glutamine + 0.254849 L-Glutamate + 0.59329 Glycine + 0.208303 GTP + 47.0666 H2O + 0.0917461 L-Histidine + 0.281354 L-Isoleucine + 0.189029 Potassium + 0.436303 L-Leucine + 0.332324 L-Lysine + 0.148832 L-Methionine + 0.00840103 Magnesium + 0.000215957 5,10-Methylenetetrahydrofolate + 0.000669178 Mn2+ + 9.68419e-05 Menaquinol 8 + 0.00177318 Nicotinamide adenine dinucleotide + 0.000432883 Nicotinamide adenine dinucleotide phosphate + 0.179414 L-Phenylalanine + 0.214074 L-Proline + 0.000215957 Pyridoxal 5'-phosphate + 0.000215957 Riboflavin + 0.208977 L-Serine + 0.004201 Sulfate + 0.000215957 5,6,7,8-Tetrahydrofolate + 0.000215957 Thiamine diphosphate + 0.245675 L-Threonine + 0.0550478 L-Tryptophan + 0.133541 L-Tyrosine + 0.0968419 Undecaprenyl-diphospho-N-acetylmuramoyl-(N-acetylglucosamine)-L-ala-D-glu-meso-2,6-diaminopimeloyl-D-ala-D-ala + 0.139553 UTP + 0.409798 L-Valine + 0.000330231 Zinc => 52.2462 ADP + 52.2462 H+ + 52.242 Phosphate + 0.749462 Diphosphate